L-tryptophan degradation via kynurenine pathway in Kitasatospora xanthocidica

Class: Amino-acid degradation. Proteins placed by automatic annotation (unreviewed entries).

Sub-pathway: L-kynurenine from L-tryptophan
Step 1 of 2: tryptophan 2,3-dioxygenase (EC 1.13.11.11). Genes: kynA (DR950_17270, A0A372ZV49)
  L-tryptophan + O2 = N-formyl-L-kynurenine [RHEA:24536]
